EMBL GEMs Pseudospirillum japonicum DSM 7165, a genome-scale metabolic model of Pseudospirillum japonicum DSM 7165: subsystems with one or two reactions
The model file names no subsystems; reactions are grouped by the subsystem or pathway that their identifiers have in BiGG, VMH, KEGG or MetaCyc, so a group may be only a fragment of its pathway.

Benzoate degradation
1. 3-oxoadipyl-CoA thiolase, EC 2.3.1.174
   CoA + 3-Oxoadipyl-CoA => Acetyl-CoA + Succinyl-CoA  (cytosol)
   Genes: WP_093308849.1 or WP_093310040.1 or WP_093311603.1

Urea cycle and metabolism of amino groups
1. 4-Aminobutyraldehyde:NAD+ oxidoreductase, EC 1.2.1.3
   4-Aminobutanal + H2O + NADP+ => 4-Aminobutanoate + 2 H+ + NADPH  (cytosol)
   Genes: WP_093308809.1

Aminosugars metabolism
1. Phosphoacetylglucosamine mutase, EC 5.4.2.3
   N-Acetyl-D-glucosamine 6-phosphate <=> N-Acetyl-D-glucosamine 1-phosphate  (cytosol)

Propanoate metabolism
1. Acetyl-CoA synthase (propionate), EC 6.2.1.17
   ATP + CoA + Propionate (n-C3:0) => AMP + Propanoyl-CoA + Diphosphate  (cytosol)
   Genes: WP_093309599.1 or WP_093310609.1
2. (S)-Methylmalonate semialdehyde:NAD+ oxidoreductase (CoA-propanoylating), EC 1.2.1.27
   CoA + NAD+ + (S)-Methylmalonate semialdehyde => CO2 + NADH + Propanoyl-CoA  (cytosol)
   Genes: WP_093310593.1

Nucleotides and nucleic acids
1. Deoxycytidine kinase, EC 2.7.1.145, 2.7.1.213, 2.7.1.74
   ATP + Deoxycytidine => ADP + DCMP + H+  (cytosol)

Coenzymes and prosthetic groups
1. 4 amino 5 hydroxymethyl 2 methylpyrimidine synthetase
   5-amino-1-(5-phospho-D-ribosyl)imidazole + H2O => 4-Amino-5-hydroxymethyl-2-methylpyrimidine + Glycolaldehyde + 0.5 O2 + Phosphate  (cytosol)

IMP Biosynthesis
1. Phosphoribosylaminoimidazole carboxylase, EC 4.1.1.21
   5-amino-1-(5-phospho-D-ribosyl)imidazole + CO2 <=> 5-amino-1-(5-phospho-D-ribosyl)imidazole-4-carboxylate + H+  (cytosol)
   Genes: WP_093311168.1

TCA cycle
1. Pyruvate dehydrogenase (dihydrolipoamide dehydrogenase) reversible, EC 1.8.1.4
   NAD+ + Dihydrolipoamide => H+ + NADH + Lipoamide  (cytosol)
   Genes: WP_093308239.1
2. Oxoglutarate dehydrogenase (lipoamide), EC 1.2.4.2
   2-Oxoglutarate + H+ + Lipoamide <=> CO2 + S Succinyldihydrolipoamide  (cytosol)
   Genes: WP_093308241.1

Transport, ABC system
1. Choline sulfate ABC transporter
   ATP [cytosol] + H2O [cytosol] + Choline sulfate [periplasm] => ADP [cytosol] + H+ [cytosol] + Phosphate [cytosol] + Choline sulfate [cytosol]

Alternate Carbon and Nitrogen source, Amines and Polyamines Metabolism
1. CHOLINE-SULFATASE-RXN, EC 3.1.6.6
   H2O + Choline sulfate => Choline + H+ + Sulfate  (cytosol)

Membrane bioenergetics
1. Menauinol oxidase  72 protons
   4 H+ [cytosol] + 0.5 O2 [cytosol] + Menaquinol 7 [cytosol] => H2O [cytosol] + 4 H+ [extracellular space] + Menaquinone 7 [cytosol]
2. NADH dehydrogenase  Menaquinone 7  no proton
   H+ + NADH + Menaquinone 7 => NAD+ + Menaquinol 7  (cytosol)
   Genes: WP_093308993.1

Purine metabolism
1. Deoxyadenosine kinase, EC 2.7.1.76
   ATP + Deoxyadenosine => ADP + DAMP + H+  (cytosol)
2. Deoxyguanosine kinase, EC 2.7.1.113, 2.7.1.145, 2.7.1.74
   ATP + Deoxyguanosine => ADP + DGMP + H+  (cytosol)

Other Amino Acid Metabolism
1. D amino acid oxidase, EC 1.4.3.3
   D-Alanine + H2O + O2 => Hydrogen peroxide + Ammonium + Pyruvate  (cytosol)
   Genes: WP_093312323.1

Pyrimidine metabolism
1. DCTP deaminase, EC 3.5.4.13
   CTP + H+ + H2O => Ammonium + UTP  (cytosol)
   Genes: WP_093310465.1

Phenylacetyl-CoA pathway
1. 1,2-Dihydroxy-1,2-dihydrophenylacetyl-CoA Hydratase/Isomerase/Ketothiolase complex
   CoA + 2 H2O + 1,2-Dihydroxy-1,2-dihydrophenylacetyl-CoA => (3S)-3-Hydroxyadipyl-CoA + Acetyl-CoA + H+ + H2  (cytosol)
   Genes: WP_093309862.1 and WP_093310040.1 and WP_093310048.1

Riboflavin metabolism
1. GTP cyclohydrolase II
   GTP + 3 H2O => Formate + 2 H+ + Diphosphate + 2 5 Diamino 6 hydroxy 4 5 phosphoribosylamino pyrimidine  (cytosol)
   Genes: WP_093308418.1 or WP_093312000.1
2. Diaminohydroxyphosphoribosylaminopyrimidine deaminase
   H+ + H2O + 2 5 Diamino 6 hydroxy 4 5 phosphoribosylamino pyrimidine => 5-Amino-6-(5'-phosphoribosylamino)uracil + Ammonium  (cytosol)
   Genes: WP_093312004.1

Fructose and mannose metabolism
1. D Fructose 1 phosphate D glyceraldehyde 3 phosphate lyase, EC 4.1.2.13
   D-Fructose 1-phosphate <=> Dihydroxyacetone phosphate + D-Glyceraldehyde  (cytosol)
2. Mannose 1 phosphate guanylyltransferase, EC 2.7.7.13
   GTP + H+ + D-Mannose 1-phosphate => GDP-D-mannose + Diphosphate  (cytosol)
   Genes: WP_093310539.1

Galactose metabolism
1. Beta-glucuronidase (tryptophanyl)
   H2O + Tryptophanyl-beta-D-glucuronide => D-Glucuronate + H+ + L-Tryptophan  (cytosol)
2. Glucuronosyltransferase (tryptophanyl)
   L-Tryptophan + UDP-D-glucuronate <=> UDP + Tryptophanyl-beta-D-glucuronide  (cytosol)

Carbohydrates and related molecules
1. Glyoxalate carboligase, EC 4.1.1.47
   2 Glyoxylate + H+ => CO2 + 2 Hydroxy 3 oxopropanoate  (cytosol)
2. 2 hydroxy 3 oxopropionate reductase  NAD, EC 1.1.1, 1.1.1.60
   (R)-Glycerate + NAD+ <=> H+ + NADH + 2 Hydroxy 3 oxopropanoate  (cytosol)
   Genes: WP_093308247.1

Glycerolipid metabolism
1. D-Glyceraldehyde dehydrogenase, EC 1.2.1.3
   D-Glyceraldehyde + H2O + NAD+ => (R)-Glycerate + 2 H+ + NADH  (cytosol)
   Genes: WP_093308809.1

Calvin cycle/Pentose phosphate pathway
1. Glyoxalase I; Ni-dependent, EC 4.4.1.5
   (R)-S-Lactoylglutathione <=> Reduced glutathione + Methylglyoxal  (cytosol)
   Genes: WP_093310452.1

Glutathione metabolism
1. Glutathione peridoxase, EC 1.11.1.9
   2 Reduced glutathione + Hydrogen peroxide => Oxidized glutathione + 2 H2O  (cytosol)
   Genes: WP_093308729.1 or WP_093310290.1
2. Glutathione hydralase (periplasmic), EC 3.4.19, 3.4.19.13
   Reduced glutathione + H2O => Cys-Gly + L-Glutamate  (cytosol)

Butanoate metabolism
1. HCO3 equilibration reaction, EC 4.2.1.1
   CO2 + H2O <=> H+ + Bicarbonate  (cytosol)
   Genes: WP_093309341.1 (can also be spontaneous)

Tyrosine metabolism
1. 2-hydroxyhepta-2,4-diene-1,7-dioate isomerase
   2-Hydroxyhepta-2-4-dienedioate <=> 2-Oxohept-3-ene-1,7-dioate  (cytosol)
   Genes: WP_093308727.1

Terpenoid backbone biosynthesis
1. Hydroxymethylglutaryl-CoA lyase, EC 4.1.3.4
   Hydroxymethylglutaryl CoA => Acetoacetate + Acetyl-CoA  (cytosol)
   Genes: WP_093310562.1

Channel-type facilitator
1. Potassium transport out via proton antiport
   Potassium [cytosol] + H+ [extracellular space] => H+ [cytosol] + Potassium [extracellular space]
   Genes: WP_093308434.1 or WP_093308436.1 or WP_093308438.1
2. Nitrite transport, extracellular
   Nitrite [cytosol] => Nitrite [extracellular space]
   Genes: WP_093308137.1

Polyprenyl Metabolism
1. 2C-methyl-D-erythritol 2,4 cyclodiphosphate dehydratase
   2-C-methyl-D-erythritol 2,4-cyclodiphosphate + H+ => 1-hydroxy-2-methyl-2-(E)-butenyl 4-diphosphate + H2O  (cytosol)
   Genes: WP_093309045.1

Photosynthesis
1. Mehler reaction, EC 1.6.3.2
   H+ + NADPH + 0.5 O2 => H2O + NADP+  (cytosol)
   Genes: WP_093310849.1

Other
1. Ammomnium proton dissociation
   H+ + Ammonia <=> Ammonium  (cytosol)
   Genes: none (spontaneous)

Biomass and maintenance functions
1. Nucleoside-triphosphatase (ATP), EC 3.6.4.9
   ATP + H2O => ADP + H+ + Phosphate  (cytosol)
   Genes: WP_093308554.1 or WP_093308941.1 or WP_093312056.1
2. ATP maintenance requirement, EC 3.6.1.15, 3.6.1.3, 3.6.1.5
   ATP + H2O => ADP + H+ + Phosphate  (cytosol)
   Genes: none (spontaneous)

Nitrite metabolism
1. NTRARz
   Nitrate + Reduced thioredoxin => H2O + Nitrite + Oxidized thioredoxin  (cytosol)
   Genes: WP_093309265.1

Amino Acid Metabolism
1. Ornithine transacetylase, EC 2.3.1.35
   N2-Acetyl-L-ornithine + L-Glutamate <=> N-Acetyl-L-glutamate + Ornithine  (cytosol)
   Genes: WP_093308185.1
2. Phosphoserine:homoserine phosphotransferase
   L-Homoserine + O-Phospho-L-serine => O-Phospho-L-homoserine + L-Serine  (cytosol)
   Genes: WP_093309050.1

Aromatic Acid Breakdown
1. Phenylacetic acid transport via outer membrane porin
   Phenylacetic acid [extracellular space] <=> Phenylacetic acid [periplasm]
   Genes: WP_093308391.1

Gluconeogenesis
1. Pyruvate dehydrogenase (lipoamide), EC 1.2.4.1
   H+ + Pyruvate + Lipoamide => CO2 + S-Acetyldihydrolipoamide  (cytosol)
   Genes: WP_093311230.1
2. Pyruvate dehydrogenase (dihydrolipoamide) reversible, EC 2.3.1.12
   CoA + S-Acetyldihydrolipoamide <=> Acetyl-CoA + Dihydrolipoamide  (cytosol)
   Genes: WP_093311227.1

Phenylalanine metabolism
1. Phenylacetyl-CoA oxygenase/reductase
   H2 + O2 + Phenylacetyl-CoA => 1,2-Dihydroxy-1,2-dihydrophenylacetyl-CoA  (cytosol)
   Genes: WP_093310076.1 and WP_093310077.1 and WP_093310079.1 and WP_093310080.1 and WP_093310081.1

Respiration
1. Polyphosphate kinase
   ATP + Diphosphate => ADP + Inorganic triphosphate  (cytosol)
   Genes: WP_093310176.1 or WP_093312470.1
2. Polyphosphate kinase
   ATP + Phosphate => ADP + Diphosphate  (cytosol)
   Genes: WP_093310176.1

Vitamin B6 metabolism
1. Pyridoxine oxidase, EC 1.4.3.5
   O2 + Pyridoxine => Hydrogen peroxide + Pyridoxal  (cytosol)
   Genes: WP_093310801.1

Pyridoxine Metabolism
1. Pyridoxal oxidase, EC 1.4.3.5
   2 Hydrogen peroxide + Pyridoxamine => 2 H2O + Ammonium + 0.5 O2 + Pyridoxal  (cytosol)
   Genes: WP_093310801.1

Nucleotides
1. Sulfate adenylyltransferase, EC 2.7.7.4
   ATP + H+ + Sulfate => Adenosine 5'-phosphosulfate + Diphosphate  (cytosol)
   Genes: WP_093308889.1 and WP_093308890.1

Glycine, serine and threonine metabolism
1. SER AL, EC 4.3.1.19
   L-Serine => H+ + Pyruvate + Ammonia  (cytosol)
   Genes: WP_093308406.1

Oxidoreduction of electron transfer metabolites
1. Succinyl-coA reductase (NADPH), EC 1.2.1.76
   H+ + NADPH + Succinyl-CoA <=> CoA + NADP+ + Succinic semialdehyde  (cytosol)
   Genes: WP_093308745.1

SUCC transport
1. Succinate transport via ABC system
   ATP [cytosol] + H2O [cytosol] + Succinate [extracellular space] => ADP [cytosol] + H+ [cytosol] + Phosphate [cytosol] + Succinate [cytosol]
   Genes: WP_093311899.1

Cofactor and Prosthetic Group Metabolism
1. Hydrogen peroxide reductase (thioredoxin), EC 1.11.1.16
   Hydrogen peroxide + Reduced thioredoxin => 2 H2O + Oxidized thioredoxin  (cytosol)
   Genes: (WP_093308384.1 and WP_093311349.1) or (WP_093308562.1 and WP_093311349.1) or (WP_093308718.1 and WP_093311349.1)

Nucleotide interconversion
1. TMDSf, EC 2.1.1.45
   DUMP + Reduced FMN + 5,10-Methylenetetrahydrofolate => DTMP + FMN + 5,6,7,8-Tetrahydrofolate  (cytosol)

Tryptophan metabolism
1. Tryptophan transaminase, EC 2.6.1.27
   2-Oxoglutarate + L-Tryptophan <=> L-Glutamate + Indolepyruvate  (cytosol)
   Genes: WP_093308709.1 or WP_093308931.1